Lipoprotein biosynthesis (diacylglyceryl transfer) in Microbacterium endophyticum

Class: Protein modification. Proteins placed by automatic annotation (unreviewed entries).

Member: phosphatidylglycerol--prolipoprotein diacylglyceryl transferase (EC 2.5.1.145). Genes: lgt (FHX49_002291, A0A7W4YMP8)
  L-cysteinyl-[prolipoprotein] + a 1,2-diacyl-sn-glycero-3-phospho-(1'-sn-glycerol) = an S-1,2-diacyl-sn-glyceryl-L-cysteinyl-[prolipoprotein] + sn-glycerol 1-phosphate + H(+) [RHEA:56712]
